IGF1R signaling cascade

Organism: Saccharomyces cerevisiae
Source: Reactome R-SCE-2428924; GO: insulin-like growth factor receptor signaling pathway (GO:0048009)

Inferred computationally, by protein orthology, from the curated human pathway; names of forms and residue numbers follow that pathway's proteins.

References, PMID: 20975071, 21042815, 18927274, 20098959, 17598937, 22649417

Parent pathway: Signaling by Type 1 Insulin-like Growth Factor 1 Receptor (IGF1R)
Contains the pathways:
- IRS-related events triggered by IGF1R

Members (sub-pathways included) (3): PDE2, PKH2, SCH9